# Cyanoamino acid metabolism - Methanosarcina flavescens
KEGG pathway mfz00460
Organism: Methanosarcina flavescens (Prokaryotes > Archaea > Methanobacteriota > Methanosarcina)
Derived from the reference map by orthology, which does not show that the pathway is active here.
Class: Metabolism > Metabolism of other amino acids

Reactions
  Dhurrin => (S)-4-Hydroxymandelonitrile. Dhurrin + H2O <=> (S)-4-Hydroxymandelonitrile + beta-D-Glucose (R10035, EC 3.2.1.21). Catalysed by beta-glucosidase: AOB57_011300.
  Glycine <=> L-Serine. 5,10-Methylenetetrahydrofolate + Glycine + H2O <=> Tetrahydrofolate + L-Serine (R00945, EC 2.1.2.1). Catalysed by glycine hydroxymethyltransferase: AOB57_011015.
  Prunasin => Mandelonitrile. Prunasin + H2O <=> Mandelonitrile + D-Glucose (R02558, EC 3.2.1.21). Catalysed by beta-glucosidase: AOB57_011300.
  Amygdalin => Prunasin. Prunasin + D-Glucose <=> Amygdalin + H2O (R02985, EC 3.2.1.21). Catalysed by beta-glucosidase: AOB57_011300.
  Lotaustralin => (2R)-2-Hydroxy-2-methylbutanenitrile. Lotaustralin + H2O <=> (2R)-2-Hydroxy-2-methylbutanenitrile + beta-D-Glucose (R10039, EC 3.2.1.21). Catalysed by beta-glucosidase: AOB57_011300.
  Linamarin => Acetone cyanohydrin. Linamarin + H2O <=> Acetone cyanohydrin + beta-D-Glucose (R10040, EC 3.2.1.21). Catalysed by beta-glucosidase: AOB57_011300.
